Pathway: Cyanoamino acid metabolism - Staphylococcus pasteuri
KEGG pathway spas00460
Organism: Staphylococcus pasteuri (Prokaryotes > Bacteria > Bacilli > Staphylococcus)
Derived from the reference map by orthology, which does not show that the pathway is active here.
Class: Metabolism > Metabolism of other amino acids

Reactions:
Formamide => Ammonia. Formamide + H2O <=> Formate + Ammonia (R00524, EC 3.5.1.49). Catalysed by formamidase: STP1_1327.
L-Asparagine => L-Aspartate. L-Asparagine + H2O <=> L-Aspartate + Ammonia (R00485, EC 3.5.1.1). Catalysed by L-asparaginase: STP1_0064.
3-Cyano-L-alanine => gamma-Glutamyl-beta-cyanoalanine. 3-Cyano-L-alanine + L-Glutamate <=> gamma-Glutamyl-beta-cyanoalanine + H2O (R03970, EC 2.3.2.2). Catalysed by gamma-glutamyltranspeptidase / glutathione hydrolase: STP1_1027.
3-Aminopropiononitrile => gamma-Glutamyl-beta-aminopropiononitrile. 3-Aminopropiononitrile + L-Glutamate <=> gamma-Glutamyl-beta-aminopropiononitrile + H2O (R03971, EC 2.3.2.2). Catalysed by gamma-glutamyltranspeptidase / glutathione hydrolase: STP1_1027.
Glycine <=> L-Serine. 5,10-Methylenetetrahydrofolate + Glycine + H2O <=> Tetrahydrofolate + L-Serine (R00945, EC 2.1.2.1). Catalysed by glycine hydroxymethyltransferase: STP1_0547.
